Mechanoregulation and pathology of YAP/TAZ via Hippo and non-Hippo mechanisms
Sus scrofa pathway, WikiPathways WP4534
This pathway was inferred from Homo sapiens pathway WP4534.gpml (WP4534_r134751) with a 94.0% conversion rate.
Classified as: mechanotransduction pathway; cancer; Hippo signaling pathway

Mechanoregulation and pathology of YAP/TAZ via Hippo and non-Hippo mechanisms.
This pathway was created based on figure 2 from Dobrokhotov et al. Phosphorylation sites were added based on information from PhosphoSitePlus (R), www.phosphosite.org.

Steps of the pathway (the order is not curated; it follows the arrows of the diagram):
1. MST1 {P at Thr183} binds SGMS1
2. MST1 {P at Thr183} binds LATS1 {P at Thr1079} (bound by NF2)
3. LATS1 {P at Thr1079} inhibits WWTR1 {P at Ser89}:YAP1 {P at Thr83, P at Ser127, P at Tyr407} complex (bound by NF2 {P at Ser518})
4. WWTR1 {P at Ser89}:YAP1 {P at Thr83, P at Ser127, P at Tyr407} complex binds (TEAD2, TEAD3, TEAD4, TEAD1) (inhibited by (CDH1, CTNNB1, CTNNA1))
5. (MAP4K2, MAP4K5, MAP4K3, MAP4K4, MAP4K1) binds LATS1 {P at Thr1079} (bound by NF2)
6. YWHAQ inhibits WWTR1 {P at Ser89}:YAP1 {P at Thr83, P at Ser127, P at Tyr407} complex (modified by a-catenin)
7. (ITGB5, ITGB7, ITGB8, ITGB6, ITGB4, ITGB3, ITGB2, ITGB1) binds (PAK1, PAK2, PAK3, PAK4, PAK5, PAK6)
8. (ITGB5, ITGB7, ITGB8, ITGB6, ITGB4, ITGB3, ITGB2, ITGB1) binds SRC (inhibited by a-catenin)
9. (ITGB5, ITGB7, ITGB8, ITGB6, ITGB4, ITGB3, ITGB2, ITGB1) binds (MAPK10, MAPK8, MAPK9)
10. (PAK1, PAK2, PAK3, PAK4, PAK5, PAK6) inhibits NF2 {P at Ser518}
11. SRC binds WWTR1 {P at Ser89}:YAP1 {P at Thr83, P at Ser127, P at Tyr407} complex
12. (MAPK10, MAPK8, MAPK9) binds LIMD1
13. LIMD1 inhibits LATS1 {P at Thr1079} (bound by CTNNA1)

Also drawn, without a connecting line: ACTA1; CDH1; ACTA2; ACTB; CTNNB1; ACTC1; ACTG1; ACTG2

Gene products (46): ACTA1, ACTA2, MAPK10, STK3, PAK1, PAK2, PAK3, PAK4, PAK5, PAK6, SAV1, TEAD2, TEAD3, TEAD4, WWTR1, ITGB5, YWHAQ, MAPK8, ACTC1, MAP4K2, SRC, ACTB, ITGB7, YAP1, ACTG2, ITGB8, ITGB6, CDH1, MAP4K5, SGMS1, ITGB4, MAP4K3, TEAD1, ITGB3, ITGB2, ACTG1, LATS1, ITGB1, LIMD1, NF2, MAP4K4, MST1, MAP4K1, MAPK9, CTNNB1, CTNNA1

Diagram labels: AJ complex; Nucleoplasm; Cytoplasm
Notes on components:
- LATS1 {P at Thr1079}: LATS1/2MAP4Ks
References:
- Dobrokhotov O et al. (2018) Mechanoregulation and pathology of YAP/TAZ via Hippo and non-Hippo mechanisms. Clin Transl Med. PMID 30101371
- Hornbeck PV et al. (2015) PhosphoSitePlus, 2014: mutations, PTMs and recalibrations. Nucleic Acids Res. PMID 25514926